Bacterial chemotaxis - Solidesulfovibrio carbinolicus
KEGG pathway dcb02030
Organism: Solidesulfovibrio carbinolicus (Prokaryotes > Bacteria > Thermodesulfobacteriota > Solidesulfovibrio)
Derived from the reference map by orthology, which does not show that the pathway is active here.
Class: Cellular Processes > Cell motility

## Interactions and regulation (reference wiring, genes placed by orthology)
- Key: -> activation, -| inhibition, => induced expression, =| repressed expression, --- binding, -+- dissociation, ..> indirect effect, -/- lost interaction, ... state change.
- C3Y92_01645 [cheA] group (C3Y92_01645 [cheA], C3Y92_01650 [cheA], C3Y92_05210 [cheA], C3Y92_08815 [cheA], C3Y92_11455 [cheA], C3Y92_18970 [cheA]) -> C3Y92_01175 [cheY] group (C3Y92_01175 [cheY], C3Y92_01430 [cheY], C3Y92_01895 [cheY], C3Y92_03660 [cheY], C3Y92_05205 [cheY], C3Y92_08805 [cheY], C3Y92_11525 [cheY], C3Y92_11890 [cheY], C3Y92_12540 [cheY], C3Y92_13120 [cheY], C3Y92_13515 [cheY], C3Y92_16895 [cheY], C3Y92_17795 [cheY], C3Y92_18240 [cheY], C3Y92_18975 [cheY], C3Y92_19500 [cheY]); C3Y92_05180 [cheB] group (C3Y92_05180 [cheB], C3Y92_11440 [cheB], C3Y92_04150 [cheBR], C3Y92_04730 [cheBR]); C3Y92_00410 [cheV] group (C3Y92_00410 [cheV], C3Y92_01070 [cheV], C3Y92_12325 [cheV], C3Y92_12830 [cheV]) (phosphorylation)
- C3Y92_05180 [cheB] group -> C3Y92_00165 [mcp] group (C3Y92_00165 [mcp], C3Y92_00515 [mcp], C3Y92_00820 [mcp], C3Y92_00935 [mcp], C3Y92_00965 [mcp], C3Y92_01355 [mcp], C3Y92_02565 [mcp], C3Y92_03000 [mcp], C3Y92_03705 [mcp], C3Y92_04050 [mcp], C3Y92_06960 [mcp], C3Y92_08820 [mcp], C3Y92_09005 [mcp], C3Y92_11605 [mcp], C3Y92_11685 [mcp], C3Y92_11830 [mcp], C3Y92_12250 [mcp], C3Y92_12585 [mcp], C3Y92_13215 [mcp], C3Y92_13255 [mcp], C3Y92_13485 [mcp], C3Y92_14070 [mcp], C3Y92_15340 [mcp], C3Y92_15640 [mcp], C3Y92_15715 [mcp], C3Y92_15745 [mcp], C3Y92_15875 [mcp], C3Y92_16180 [mcp], C3Y92_16285 [mcp], C3Y92_16440 [mcp], C3Y92_16490 [mcp], C3Y92_16585 [mcp], C3Y92_17345 [mcp], C3Y92_18245 [mcp]) (demethylation, inhibition)
- C3Y92_00165 [mcp] group -> the complex of C3Y92_01855 [cheW] group (C3Y92_01855 [cheW], C3Y92_05200 [cheW], C3Y92_08825 [cheW], C3Y92_09935 [cheW], C3Y92_11450 [cheW], C3Y92_15870 [cheW], C3Y92_17170 [cheW]) + C3Y92_01645 [cheA] group
- C3Y92_01175 [cheY] group ..> the complex of fliN + fliM + fliG
- C3Y92_01175 [cheY] group -+- C3Y92_00195 [cheC]/C3Y92_18925 [cheC]
- C3Y92_00195 [cheC]/C3Y92_18925 [cheC] --- C3Y92_11475 [cheD]/C3Y92_18980 [cheD]
- C3Y92_11475 [cheD]/C3Y92_18980 [cheD] -> C3Y92_00165 [mcp] group
- the complex of fliN + fliM + fliG ..> the complex of motA/C3Y92_13470 [motA]/C3Y92_14725 [motA] + C3Y92_02815 [motB] group (C3Y92_02815 [motB], C3Y92_13475 [motB], C3Y92_14720 [motB], C3Y92_16740 [motB])
- C3Y92_05190 [cheR] group (C3Y92_05190 [cheR], C3Y92_11445 [cheR], C3Y92_04150 [cheBR], C3Y92_04730 [cheBR]) -> C3Y92_00165 [mcp] group (methylation, inhibition)
- C3Y92_10690 [cheZ] -| C3Y92_01175 [cheY] group (dephosphorylation)
- C3Y92_19280 [cheX] -| C3Y92_01175 [cheY] group (dephosphorylation)
- fliN -| C3Y92_01175 [cheY] group (dephosphorylation)

## Genes
- C3Y92_00165: methyl-accepting chemotaxis protein [K03406]
- C3Y92_00515: methyl-accepting chemotaxis protein [K03406]
- C3Y92_00820: methyl-accepting chemotaxis protein [K03406]
- C3Y92_00935: methyl-accepting chemotaxis protein [K03406]
- C3Y92_00965: methyl-accepting chemotaxis protein [K03406]
- C3Y92_01355: methyl-accepting chemotaxis protein [K03406]
- C3Y92_02565: hypothetical protein [K03406]
- C3Y92_03000: methyl-accepting chemotaxis protein [K03406]
- C3Y92_03705: chemotaxis protein [K03406]
- C3Y92_04050: chemotaxis protein [K03406]
- C3Y92_06960: chemotaxis protein [K03406]
- C3Y92_08820: methyl-accepting chemotaxis protein [K03406]
- C3Y92_09005: methyl-accepting chemotaxis protein [K03406]
- C3Y92_11605: methyl-accepting chemotaxis protein [K03406]
- C3Y92_11685: methyl-accepting chemotaxis protein [K03406]
- C3Y92_11830: chemotaxis protein [K03406]
- C3Y92_12250: chemotaxis protein [K03406]
- C3Y92_12585: chemotaxis protein [K03406]
- C3Y92_13215: methyl-accepting chemotaxis protein [K03406]
- C3Y92_13255: chemotaxis protein [K03406]
- C3Y92_13485: methyl-accepting chemotaxis protein [K03406]
- C3Y92_14070: chemotaxis protein [K03406]
- C3Y92_15340: methyl-accepting chemotaxis protein [K03406]
- C3Y92_15640: methyl-accepting chemotaxis protein [K03406]
- C3Y92_15715: chemotaxis protein [K03406]
- C3Y92_15745: hypothetical protein [K03406]
- C3Y92_15875: chemotaxis protein [K03406]
- C3Y92_16180: methyl-accepting chemotaxis protein [K03406]
- C3Y92_16285: methyl-accepting chemotaxis protein [K03406]
- C3Y92_16440: methyl-accepting chemotaxis protein [K03406]
- C3Y92_16490: chemotaxis protein [K03406]
- C3Y92_16585: chemotaxis protein [K03406]
- C3Y92_17345: hypothetical protein [K03406]
- C3Y92_18245: chemotaxis protein [K03406]
- C3Y92_01645: chemotaxis protein CheA [K03407; EC 2.7.13.3]
- C3Y92_01650: histidine kinase [K03407; EC 2.7.13.3]
- C3Y92_05210: chemotaxis protein CheA [K03407; EC 2.7.13.3]
- C3Y92_08815: chemotaxis protein CheA [K03407; EC 2.7.13.3]
- C3Y92_11455: chemotaxis protein CheA [K03407; EC 2.7.13.3]
- C3Y92_18970: chemotaxis protein CheA [K03407; EC 2.7.13.3]
- C3Y92_01855: chemotaxis protein CheW [K03408]
- C3Y92_05200: chemotaxis protein CheW [K03408]
- C3Y92_08825: chemotaxis protein CheW [K03408]
- C3Y92_09935: chemotaxis protein CheW [K03408]
- C3Y92_11450: chemotaxis protein CheW [K03408]
- C3Y92_15870: chemotaxis protein CheW [K03408]
- C3Y92_17170: chemotaxis protein CheW [K03408]
- C3Y92_01175: response regulator [K03413]
- C3Y92_01430: response regulator [K03413]
- C3Y92_01895: response regulator [K03413]
- C3Y92_03660: response regulator [K03413]
- C3Y92_05205: response regulator [K03413]
- C3Y92_08805: response regulator [K03413]
- C3Y92_11525: response regulator [K03413]
- C3Y92_11890: two-component system response regulator [K03413]
- C3Y92_12540: response regulator [K03413]
- C3Y92_13120: response regulator [K03413]
- C3Y92_13515: response regulator [K03413]
- C3Y92_16895: response regulator [K03413]
- C3Y92_17795: chemotaxis protein CheY [K03413]
- C3Y92_18240: response regulator [K03413]
- C3Y92_18975: two-component system response regulator [K03413]
- C3Y92_19500: hypothetical protein [K03413]
- C3Y92_00195: chemotaxis protein CheC [K03410]
- C3Y92_18925: chemotaxis protein CheC [K03410]
- C3Y92_10690: hypothetical protein [K03414]
- C3Y92_19280: chemotaxis protein CheX [K03409]
- C3Y92_05180: chemotaxis response regulator protein-glutamate methylesterase [K03412; EC 3.1.1.61, 3.5.1.44]
- C3Y92_11440: chemotaxis response regulator protein-glutamate methylesterase [K03412; EC 3.1.1.61, 3.5.1.44]
- C3Y92_04150: chemotaxis protein CheR [K13924; EC 2.1.1.80, 3.1.1.61]
- C3Y92_04730: two-component hybrid sensor and regulator [K13924; EC 2.1.1.80, 3.1.1.61]
- C3Y92_00410: chemotaxis protein CheV [K03415]
- C3Y92_01070: chemotaxis protein CheV [K03415]
- C3Y92_12325: chemotaxis protein CheV [K03415]
- C3Y92_12830: chemotaxis protein CheV [K03415]
- C3Y92_11475: chemotaxis protein CheD [K03411; EC 3.5.1.44]
- C3Y92_18980: chemotaxis protein CheD [K03411; EC 3.5.1.44]
- C3Y92_05190: chemotaxis protein [K00575; EC 2.1.1.80]
- C3Y92_11445: chemotaxis protein CheR [K00575; EC 2.1.1.80]
- fliG (C3Y92_19380): flagellar motor switch protein FliG [K02410]
- fliM (C3Y92_10870): flagellar motor switch protein FliM [K02416]
- fliN (C3Y92_19885): flagellar motor switch protein FliN [K02417]
- motA (C3Y92_02810): flagellar motor stator protein MotA [K02556]
- C3Y92_13470: chemotaxis protein MotA [K02556]
- C3Y92_14725: motility protein A [K02556]
- motA (C3Y92_16735): flagellar motor stator protein MotA [K02556]
- C3Y92_02815: chemotaxis protein MotB [K02557]
- C3Y92_13475: chemotaxis protein MotB [K02557]
- C3Y92_14720: flagellar motor protein MotB [K02557]
- C3Y92_16740: chemotaxis protein MotB [K02557]
